Purine nucleoside salvage in Eremothecium cymbalariae DBVPG#7215

Class: Purine metabolism. Proteins placed by automatic annotation (unreviewed entries).

Member: purine-nucleoside phosphorylase (EC 2.4.2.1). Genes: Ecym_4645 (G8JSE6)
  a purine D-ribonucleoside + phosphate = a purine nucleobase + alpha-D-ribose 1-phosphate [RHEA:19805]
